MapMan bin: Protein biosynthesis > ribosome biogenesis > large ribosomal subunit (LSU) > LSU proteome > component RPL37a
Species: Aquilegia oxysepala
Database: MapMan bin assignment (PLAZA 5.0)
Identifier: 17.1.2.1.40
Parent bin: Protein biosynthesis > ribosome biogenesis > large ribosomal subunit (LSU) > LSU proteome

Genes assigned to this bin (4):
Aqoxy1G03178, Aqoxy3G02581, Aqoxy3G02871, Aqoxy6G02065
